Exchange/demand reaction in Klebsiella michiganensis M1
Subsystem of AGORA2 Klebsiella michiganensis M1, a genome-scale metabolic model of Klebsiella michiganensis M1, version 2.01. It holds 189 reactions and 106 genes.
Reactions are grouped by the subsystem they have in other AGORA2 strains.

- ATP + H2O -> ADP + H+ + phosphate in the cytoplasm. Demand for ATP, Cytosolic, no gene assigned.
- -> DNA replication in the cytoplasm. DNA replication, encoded by Klebsiella_michiganensis_M1__.RAST.CDS.322 and unknown gene and Klebsiella_michiganensis_M1__.RAST.CDS.315 and unknown genes and Klebsiella_michiganensis_M1__.RAST.CDS.1197 and Klebsiella_michiganensis_M1__.RAST.CDS.1042 and Klebsiella_michiganensis_M1__.RAST.CDS.3396 and unknown genes and Klebsiella_michiganensis_M1__.RAST.CDS.1281 and Klebsiella_michiganensis_M1__.RAST.CDS.357 and Klebsiella_michiganensis_M1__.RAST.CDS.5122 and Klebsiella_michiganensis_M1__.RAST.CDS.2391 and (Klebsiella_michiganensis_M1__.RAST.CDS.5768 or Klebsiella_michiganensis_M1__.RAST.CDS.1421 or Klebsiella_michiganensis_M1__.RAST.CDS.5939 or Klebsiella_michiganensis_M1__.RAST.CDS.5946 or Klebsiella_michiganensis_M1__.RAST.CDS.5762) and Klebsiella_michiganensis_M1__.RAST.CDS.1045 and unknown gene and Klebsiella_michiganensis_M1__.RAST.CDS.3221 and Klebsiella_michiganensis_M1__.RAST.CDS.2641 and Klebsiella_michiganensis_M1__.RAST.CDS.4977 and Klebsiella_michiganensis_M1__.RAST.CDS.1044 and Klebsiella_michiganensis_M1__.RAST.CDS.2082 and unknown gene.
- -> Protein biosynthesis in the cytoplasm. Protein biosynthesis, encoded by Klebsiella_michiganensis_M1__.RAST.CDS.577 and unknown gene and Klebsiella_michiganensis_M1__.RAST.CDS.2643 and Klebsiella_michiganensis_M1__.RAST.CDS.5452 and Klebsiella_michiganensis_M1__.RAST.CDS.4352 and Klebsiella_michiganensis_M1__.RAST.CDS.5115 and Klebsiella_michiganensis_M1__.RAST.CDS.597 and Klebsiella_michiganensis_M1__.RAST.CDS.356 and (Klebsiella_michiganensis_M1__.RAST.CDS.643 or Klebsiella_michiganensis_M1__.RAST.CDS.1707) and Klebsiella_michiganensis_M1__.RAST.CDS.4860 and (Klebsiella_michiganensis_M1__.RAST.CDS.2442 or Klebsiella_michiganensis_M1__.RAST.CDS.151) and Klebsiella_michiganensis_M1__.RAST.CDS.589 and Klebsiella_michiganensis_M1__.RAST.CDS.578 and Klebsiella_michiganensis_M1__.RAST.CDS.2964 and Klebsiella_michiganensis_M1__.RAST.CDS.1326 and Klebsiella_michiganensis_M1__.RAST.CDS.4351 and Klebsiella_michiganensis_M1__.RAST.CDS.1556 and Klebsiella_michiganensis_M1__.RAST.CDS.470 and (Klebsiella_michiganensis_M1__.RAST.CDS.2374 or Klebsiella_michiganensis_M1__.RAST.CDS.1199) and Klebsiella_michiganensis_M1__.RAST.CDS.843 and Klebsiella_michiganensis_M1__.RAST.CDS.5307 and Klebsiella_michiganensis_M1__.RAST.CDS.1630 and Klebsiella_michiganensis_M1__.RAST.CDS.592 and Klebsiella_michiganensis_M1__.RAST.CDS.508 and Klebsiella_michiganensis_M1__.RAST.CDS.596 and Klebsiella_michiganensis_M1__.RAST.CDS.1553 and Klebsiella_michiganensis_M1__.RAST.CDS.608 and Klebsiella_michiganensis_M1__.RAST.CDS.1555 and Klebsiella_michiganensis_M1__.RAST.CDS.2087 and Klebsiella_michiganensis_M1__.RAST.CDS.595 and Klebsiella_michiganensis_M1__.RAST.CDS.2428 and Klebsiella_michiganensis_M1__.RAST.CDS.587 and Klebsiella_michiganensis_M1__.RAST.CDS.507 and Klebsiella_michiganensis_M1__.RAST.CDS.582 and Klebsiella_michiganensis_M1__.RAST.CDS.600 and Klebsiella_michiganensis_M1__.RAST.CDS.1874 and Klebsiella_michiganensis_M1__.RAST.CDS.601 and Klebsiella_michiganensis_M1__.RAST.CDS.585 and Klebsiella_michiganensis_M1__.RAST.CDS.594 and Klebsiella_michiganensis_M1__.RAST.CDS.599 and Klebsiella_michiganensis_M1__.RAST.CDS.4349 and Klebsiella_michiganensis_M1__.RAST.CDS.471 and Klebsiella_michiganensis_M1__.RAST.CDS.1046 and Klebsiella_michiganensis_M1__.RAST.CDS.5217 and unknown gene and Klebsiella_michiganensis_M1__.RAST.CDS.583 and Klebsiella_michiganensis_M1__.RAST.CDS.609 and Klebsiella_michiganensis_M1__.RAST.CDS.598 and Klebsiella_michiganensis_M1__.RAST.CDS.4567 and Klebsiella_michiganensis_M1__.RAST.CDS.3211 and Klebsiella_michiganensis_M1__.RAST.CDS.1872 and (Klebsiella_michiganensis_M1__.RAST.CDS.2375 or Klebsiella_michiganensis_M1__.RAST.CDS.580) and Klebsiella_michiganensis_M1__.RAST.CDS.4354 and Klebsiella_michiganensis_M1__.RAST.CDS.1327 and Klebsiella_michiganensis_M1__.RAST.CDS.4576 and Klebsiella_michiganensis_M1__.RAST.CDS.579 and Klebsiella_michiganensis_M1__.RAST.CDS.584 and Klebsiella_michiganensis_M1__.RAST.CDS.910 and Klebsiella_michiganensis_M1__.RAST.CDS.590 and Klebsiella_michiganensis_M1__.RAST.CDS.575 and Klebsiella_michiganensis_M1__.RAST.CDS.5304 and Klebsiella_michiganensis_M1__.RAST.CDS.2066 and Klebsiella_michiganensis_M1__.RAST.CDS.602 and unknown gene and Klebsiella_michiganensis_M1__.RAST.CDS.4350 and Klebsiella_michiganensis_M1__.RAST.CDS.588 and Klebsiella_michiganensis_M1__.RAST.CDS.909 and Klebsiella_michiganensis_M1__.RAST.CDS.2922 and Klebsiella_michiganensis_M1__.RAST.CDS.568 and Klebsiella_michiganensis_M1__.RAST.CDS.1325 and Klebsiella_michiganensis_M1__.RAST.CDS.593 and Klebsiella_michiganensis_M1__.RAST.CDS.842 and Klebsiella_michiganensis_M1__.RAST.CDS.4164 and Klebsiella_michiganensis_M1__.RAST.CDS.452 and Klebsiella_michiganensis_M1__.RAST.CDS.586 and unknown gene and Klebsiella_michiganensis_M1__.RAST.CDS.591.
- -> RNA transcription in the cytoplasm. RNA transcription, encoded by Klebsiella_michiganensis_M1__.RAST.CDS.358 and Klebsiella_michiganensis_M1__.RAST.CDS.1328 and unknown gene and Klebsiella_michiganensis_M1__.RAST.CDS.456 and Klebsiella_michiganensis_M1__.RAST.CDS.343 and Klebsiella_michiganensis_M1__.RAST.CDS.576 and Klebsiella_michiganensis_M1__.RAST.CDS.1047 and unknown genes and Klebsiella_michiganensis_M1__.RAST.CDS.5268 and Klebsiella_michiganensis_M1__.RAST.CDS.1329 and unknown gene and Klebsiella_michiganensis_M1__.RAST.CDS.5305.
Boundary reactions, cytoplasm, leaves the system: 4-Hydroxy-benzyl alcohol; 5-deoxyribose; 5-Methylthio-D-ribose; Hydroquinone.
Boundary reactions, cytoplasm, both ways: 4,5-dihydroxy-2,3-pentanedione; Produced biomass.
Boundary reactions, extracellular, both ways: (S)-propane-1,2-diol; 1,5-Diaminopentane; meso-2,6-Diaminoheptanedioate; 2-Dehydro-3-deoxy-D-gluconate; 2-Hydroxyphenylacetate; (3,4-dihydroxyphenyl)acetate; 3-Hydroxyphenylacetate; L-cysteate(1-); Acetate; Acetaldehyde; N-acetyl-D-glucosamine; (R)-Acetoin; Adenosine; Adenosylcobalamin; 2-Oxoglutarate; D-alanine; L-alanine; L-alanyl-L-aspartate; L-alanyl-L-glutamine; L-alanyl-L-glutamate; L-alanylglycine; L-alanyl-L-histidine; L-alanyl-L-leucine; L-alanyl-L-threonine; Allantoin; D-Arabinose; L-arabinose; Arabinotriose; Arbutin; L-arginine; arsenite; arsenate; L-aspartate; butanesulfonate; calcium(2+); Cob(I)alamin; Cob(II)alamin; Cadmium; cellobiose; L-cysteinylglycine; Choline; Citrate; Chloride; Carbon dioxide; Co2+; cytosine; Cu2+; Cyanate; Cytidine; 2-deoxyadenosine; Deoxycytidine; Deoxyguanosine; 2,3-dihydroxicinnamic acid; 3-(2,3-Dihydroxyphenyl)propanoate; Diacetyl; Deoxyinosine; 2-deoxy-D-ribose; Deoxyuridine; Ethanolamine; ethanesulfonate; Ethanol; Fe2+; Fe3+; Ferrichrome; Formate; D-Fructose; L-Fucose 1-phosphate; Fumarate; D-Glucose 6-phosphate; D-Galactose; D-Galactarate; D-Galactonate; galactitol; D-Galacturonate; D-Glucosamine; glycolaldehyde; D-glucose; D-gluconate; D-glucarate(2-); D-glucuronate; L-glutamine; L-glutamate; Glycine; Glycyl-L-asparagine; Glycyl-L-aspartate; glycine betaine; Glycerol; Glycerol 3-phosphate; Gly-Cys; Glycyl-L-glutamine; Glycyl-L-glutamate; Glycylleucine; Glycyl-L-methionine; Glycylphenylalanine; Glycylproline; Glycyl-L-tyrosine; Guanosine; proton; Water; Hexadecanoate (n-C16:0); hexanesulfonate; Hg2+; L-histidine; Hypoxanthine; L-isoleucine; Indole; myo-inositol; Inosine; Isethionic acid; potassium; D-lactate; L-lactate; Lactose; L-leucine; L-lysine; L-malate; Maltose; Maltohexaose; maltotriose; D-Mannose; D-Mannose 6-phosphate; mannotriose (beta-1,4); Melibiose; D-Methionine; L-methionine; L-methionyl-L-alanine; L-methionine-R-sulfoxide; L-Methionine Sulfoxide; magnesium; Mn2+; D-Mannitol; 3-(n-Morpholino)Propanesulfonic Acid; methanesulfonate; Sodium; Ammonium; nickel; NMN; Nitrite; Nitrate; O2; octadecanoate (n-C18:0); Ornithine; oxalate(2-); Lead; L-phenylalanine; Protoheme; hydrogenphosphate; (R)-Pantothenate; Diphosphate; Phenylpropanoate.
Boundary reactions, extracellular, both ways: L-proline; Putrescine; D-ribose; L-Rhamnose; Salicin; D-glucitol; D-serine; L-serine; Siroheme; sulfate; Spermidine; Succinate; Sucrose; sulfoacetate; Taurine; Thiamin; Thymidine; Trehalose; L-tryptophan; thiosulfate(2-); tetradecanoate (n-C14:0); L-tyrosine; uracil; Uridine; L-valine; Xanthine; xanthosine; aldehydo-D-xylose; Zinc.